Siroheme biosynthesis in Chitinophaga silvisoli

Class: Porphyrin-containing compound metabolism. Proteins placed by automatic annotation (unreviewed entries).

Sub-pathway: sirohydrochlorin from precorrin-2
Step 1 of 1: precorrin-2 dehydrogenase (EC 1.3.1.76). Genes: DXN04_24575 (A0A3E1NVN2)
  precorrin-2 + NAD(+) = sirohydrochlorin + NADH + 2 H(+) [RHEA:15613]
